Tetrahydrofolate biosynthesis in Fusarium oxysporum f. sp. raphani 54005

Class: Cofactor biosynthesis. Proteins placed by automatic annotation (unreviewed entries).

Sub-pathway: 4-aminobenzoate from chorismate
Step 1 of 2: aminodeoxychorismate synthase (EC 2.6.1.85). Genes: FOQG_10352 (X0BUH3), FOQG_02588 (X0D2L9)
  chorismate + L-glutamine = 4-amino-4-deoxychorismate + L-glutamate [RHEA:11672]

Sub-pathway: 7,8-dihydrofolate from 2-amino-4-hydroxy-6-hydroxymethyl-7,8-dihydropteridine diphosphate and 4-aminobenzoate
Step 1 of 2: dihydropteroate synthase (EC 2.5.1.15); 2-amino-4-hydroxy-6-hydroxymethyldihydropteridine diphosphokinase (EC 2.7.6.3); dihydroneopterin aldolase (EC 4.1.2.25). Genes: FOQG_05622 (X0DD76)
  (7,8-dihydropterin-6-yl)methyl diphosphate + 4-aminobenzoate = 7,8-dihydropteroate + diphosphate [RHEA:19949]
  6-hydroxymethyl-7,8-dihydropterin + ATP = (7,8-dihydropterin-6-yl)methyl diphosphate + AMP + H(+) [RHEA:11412]
  7,8-dihydroneopterin = 6-hydroxymethyl-7,8-dihydropterin + glycolaldehyde [RHEA:10540]

Not placed at a step:
Other members. Genes: FOQG_01014 (X0DCF1)
